Organism: Actinomadura geliboluensis. Proteins placed by automatic annotation (unreviewed entries).

Member. Genes: ETD96_08890 (A0A5S4H6F3)
  a CDP-1,2-diacyl-sn-glycerol + 1D-myo-inositol 3-phosphate = a 1,2-diacyl-sn-glycero-3-phospho-(1D-myo-inositol-3-phosphate) + CMP + H(+) [RHEA:60504]
  1,2-di-(9Z-octadecenoyl)-sn-glycero-3-cytidine-5'-diphosphate + 1D-myo-inositol 3-phosphate = 1,2-di-(9Z-octadecenoyl)-sn-glycero-3-phospho-(1D-myo-inositol-3-phosphate) + CMP + H(+) [RHEA:61216]

Pathway: phosphatidylinositol phosphate biosynthesis (phospholipid metabolism) in Actinomadura geliboluensis.
